MapMan bin: Chromatin organisation > post-translational histone modification > histone deacetylation > HD1 histone deacetylase family > class-I histone deacetylase activities > SNL-HDA19 histone deacetylase complex > associated component SAP18
Species: Carpinus fangiana
Database: MapMan bin assignment (PLAZA 5.0)
Identifier: 12.3.2.1.1.2.3
Parent bin: Chromatin organisation > post-translational histone modification > histone deacetylation > HD1 histone deacetylase family > class-I histone deacetylase activities > SNL-HDA19 histone deacetylase complex

Genes assigned to this bin (1):
- Cfa012070
